Transport, extracellular in Chryseobacterium caeni DSM 17710
Subsystem of EMBL GEMs Chryseobacterium caeni DSM 17710, a genome-scale metabolic model of Chryseobacterium caeni DSM 17710. It holds 41 reactions and 15 genes.
The model file names no subsystems; reactions are grouped by the subsystem or pathway that their identifiers have in BiGG, VMH, KEGG or MetaCyc, so a group may be only a fragment of its pathway.

1. Acetaldehyde reversible transport (ACALDt)
   Acetaldehyde [extracellular space] ⇌ Acetaldehyde [cytosol]
   Genes: none (spontaneous)

2. 2 oxoglutarate reversible transport via symport (AKGt2r)
   2-Oxoglutarate [extracellular space] + H+ [extracellular space] ⇌ 2-Oxoglutarate [cytosol] + H+ [cytosol]
   Genes: WP_027384424.1

3. L arganine reversible transport via proton symport (ARGt2r)
   L-Arginine [extracellular space] + H+ [extracellular space] → L-Arginine [cytosol] + H+ [cytosol]
   Genes: WP_051230747.1

4. ARGtiDF (ARGt5r)
   L-Arginine [extracellular space] ⇌ L-Arginine [cytosol]
   Genes: WP_051230747.1

5. Aspartate transport via proton symport (2 H) (ASPt2_2)
   L-Aspartate [extracellular space] + 2 H+ [extracellular space] → L-Aspartate [cytosol] + 2 H+ [cytosol]
   Genes: WP_027384359.1

6. Benzoate transport (diffusion) (BZt)
   Benzoate [extracellular space] ⇌ Benzoate [cytosol]
   Genes: none (spontaneous)

7. CO2 transporter via diffusion (CO2t)
   CO2 [extracellular space] ⇌ CO2 [cytosol]
   Genes: none (spontaneous)

8. Deoxyadenosine transport in via proton symport (DADNt2)
   Deoxyadenosine [extracellular space] + H+ [extracellular space] → Deoxyadenosine [cytosol] + H+ [cytosol]
   Genes: WP_027382671.1

9. Deoxycytidine transport in via proton symport (DCYTt2)
   Deoxycytidine [extracellular space] + H+ [extracellular space] → Deoxycytidine [cytosol] + H+ [cytosol]
   Genes: WP_027382671.1

10. Deoxyguanosine transport in via proton symport (DGSNt2)
   Deoxyguanosine [extracellular space] + H+ [extracellular space] → Deoxyguanosine [cytosol] + H+ [cytosol]
   Genes: WP_027382671.1

11. Deoxyinosine transport in via proton symport (DINSt2)
   Deoxyinosine [extracellular space] + H+ [extracellular space] → Deoxyinosine [cytosol] + H+ [cytosol]
   Genes: WP_027382671.1

12. Deoxyribose transport via ABC system (DRIBabc)
   ATP [cytosol] + H2O [cytosol] + Deoxyribose [extracellular space] → ADP [cytosol] + H+ [cytosol] + Phosphate [cytosol] + Deoxyribose [cytosol]

13. Deoxyuridine transport in via proton symport (DURIt2)
   Deoxyuridine [extracellular space] + H+ [extracellular space] → Deoxyuridine [cytosol] + H+ [cytosol]
   Genes: WP_027382671.1

14. Ethanolamine transport via diffusion  extracellular (ETHAt)
   Ethanolamine [extracellular space] ⇌ Ethanolamine [cytosol]

15. L-fucose transport via proton symport (FUCt)
   L-Fucose [extracellular space] + H+ [extracellular space] ⇌ L-Fucose [cytosol] + H+ [cytosol]
   Genes: WP_027382031.1

16. Fumarate transport via proton symport (2 H) (FUMt2_2)
   Fumarate [extracellular space] + 2 H+ [extracellular space] → Fumarate [cytosol] + 2 H+ [cytosol]
   Genes: WP_027384359.1

17. D-glucose transport in via proton symport (GLCt2)
   D-Glucose [extracellular space] + H+ [extracellular space] → D-Glucose [cytosol] + H+ [cytosol]
   Genes: WP_027383986.1

18. Glyceraldehyde facilitated diffusion (GLYALDt)
   D-Glyceraldehyde [extracellular space] ⇌ D-Glyceraldehyde [cytosol]

19. Glycolate transport via proton symport, reversible (GLYCLTt2r)
   Glycolate [extracellular space] + H+ [extracellular space] ⇌ Glycolate [cytosol] + H+ [cytosol]

20. Guanosine transport in via proton symport (GSNt2)
   Guanosine [extracellular space] + H+ [extracellular space] → Guanosine [cytosol] + H+ [cytosol]
   Genes: WP_027382671.1

21. Glutathione transport (GTHRDt2)
   Reduced glutathione [extracellular space] → Reduced glutathione [cytosol]

22. H2O transport via diffusion (H2Ot)
   H2O [extracellular space] ⇌ H2O [cytosol]
   Genes: WP_027384487.1 (can also be spontaneous)

23. H2St
   Hydrogen sulfide [extracellular space] ⇌ Hydrogen sulfide [cytosol]
   Genes: none (spontaneous)

24. L-idonate transport via proton symport, reversible (IDONt2r), EC 3.6.3
   H+ [extracellular space] + L-Idonate [extracellular space] ⇌ H+ [cytosol] + L-Idonate [cytosol]

25. Lactose transport via proton symport (LCTSt)
   H+ [extracellular space] + Lactose [extracellular space] ⇌ H+ [cytosol] + Lactose [cytosol]

26. LYStiDF (LYSt5r)
   L-Lysine [extracellular space] ⇌ L-Lysine [cytosol]
   Genes: WP_051230747.1

27. Malate transport via proton symport (2 H) (MALt2_2)
   2 H+ [extracellular space] + L-Malate [extracellular space] → 2 H+ [cytosol] + L-Malate [cytosol]
   Genes: WP_027384359.1

28. Sodium proton antiporter  HNA is 11 (NAt3_1)
   Sodium [cytosol] + H+ [extracellular space] → H+ [cytosol] + Sodium [extracellular space]
   Genes: WP_027382008.1 or WP_027384351.1 or WP_027384679.1

29. Ammonia reversible transport (NH4t)
   Ammonium [extracellular space] ⇌ Ammonium [cytosol]
   Genes: WP_027381937.1 (can also be spontaneous)

30. NO transport (diffusion) (NOt)
   Nitric oxide [extracellular space] ⇌ Nitric oxide [cytosol]

31. O2 transport  diffusion (O2t)
   O2 [extracellular space] ⇌ O2 [cytosol]
   Genes: none (spontaneous)

32. Phosphate reversible transport via symport (PIt2r)
   H+ [extracellular space] + Phosphate [extracellular space] ⇌ H+ [cytosol] + Phosphate [cytosol]
   Genes: WP_027384514.1

33. Pyridoxine transport via diffusion (PYDXNtr)
   Pyridoxine [extracellular space] ⇌ Pyridoxine [cytosol]

34. Spermidine transport out via proton antiport (SPMDt3)
   Spermidine [cytosol] + H+ [extracellular space] → H+ [cytosol] + Spermidine [extracellular space]
   Genes: WP_027384054.1

35. Succinate transport via proton symport (2 H) (SUCCt2_2)
   2 H+ [extracellular space] + Succinate [extracellular space] → 2 H+ [cytosol] + Succinate [cytosol]
   Genes: WP_027384359.1

36. Succinate transport via proton symport (SUCCt2r)
   H+ [extracellular space] + Succinate [extracellular space] ⇌ H+ [cytosol] + Succinate [cytosol]
   Genes: WP_027383708.1

37. Thiamine transport in via proton symport (THMt2)
   H+ [extracellular space] + Thiamin [extracellular space] → H+ [cytosol] + Thiamin [cytosol]

38. Uridine transport in via proton symport (URIt2)
   H+ [extracellular space] + Uridine [extracellular space] → H+ [cytosol] + Uridine [cytosol]
   Genes: WP_027382671.1

39. Xanthosine transport in via proton symport (XTSNt2)
   H+ [extracellular space] + Xanthosine [extracellular space] ⇌ H+ [cytosol] + Xanthosine [cytosol]
   Genes: WP_027382671.1

40. Ornithine transport via diffusion (ORNt)
   Ornithine [extracellular space] ⇌ Ornithine [cytosol]
   Genes: WP_051230747.1

41. Putrescine/ornithine antiporter (PTRCORNt7)
   Ornithine [cytosol] + Putrescine [extracellular space] ⇌ Putrescine [cytosol] + Ornithine [extracellular space]
   Genes: WP_027384840.1